alpha-Linolenic acid metabolism - Microbacterium hominis
KEGG pathway mhos00592
Organism: Microbacterium hominis (Prokaryotes > Bacteria > Actinomycetota > Microbacterium)
Derived from the reference map by orthology, which does not show that the pathway is active here.
Only part of this genome's gene assignments is listed here.
Class: Metabolism > Lipid metabolism

[Reactions]
OPC8-CoA => trans-2-Enoyl-OPC8-CoA. OPC8-CoA + FAD <=> trans-2-Enoyl-OPC8-CoA + FADH2 (R07888, EC 1.3.3.6). Catalysed by acyl-CoA oxidase: CXR34_16350.
3-Oxo-OPC8-CoA => OPC6-CoA. OPC6-CoA + Acetyl-CoA <=> CoA + 3-Oxo-OPC8-CoA (R07891, EC 2.3.1.16). Catalysed by acetyl-CoA acyltransferase: CXR34_02615.
OPC6-CoA => trans-2-Enoyl-OPC6-CoA. OPC6-CoA + FAD <=> trans-2-Enoyl-OPC6-CoA + FADH2 (R07892, EC 1.3.3.6). Catalysed by acyl-CoA oxidase: CXR34_16350.
3-Oxo-OPC6-CoA => OPC4-CoA. OPC4-CoA + Acetyl-CoA <=> CoA + 3-Oxo-OPC6-CoA (R07895, EC 2.3.1.16). Catalysed by acetyl-CoA acyltransferase: CXR34_02615.
OPC4-CoA => trans-2-Enoyl-OPC4-CoA. OPC4-CoA + FAD <=> trans-2-Enoyl-OPC4-CoA + FADH2 (R07896, EC 1.3.3.6). Catalysed by acyl-CoA oxidase: CXR34_16350.
3-Oxo-OPC4-CoA => (+)-7-Isojasmonic acid CoA. (+)-7-Isojasmonic acid CoA + Acetyl-CoA <=> CoA + 3-Oxo-OPC4-CoA (R07899, EC 2.3.1.16). Catalysed by acetyl-CoA acyltransferase: CXR34_02615.
